# Starch and sucrose metabolism - Solea senegalensis (Senegalese sole)
KEGG pathway ssen00500
Organism: Solea senegalensis (Senegalese sole) (Eukaryotes > Animals > Fishes > other Teleostei)
Derived from the reference map by orthology, which does not show that the pathway is active here.
Class: Metabolism > Carbohydrate metabolism

## Glycogen biosynthesis, glucose-1P => glycogen/starch (module M00854, complete in this genome)
Step 1: D-Glucose 1-phosphate => UDP-glucose. UTP + D-Glucose 1-phosphate <=> Diphosphate + UDP-glucose (R00289, EC 2.7.7.9). Catalysed by UTP--glucose-1-phosphate uridylyltransferase: 122771074, ugp2b (122782004).
Step 2: UDP-glucose => Amylose. UDP-glucose + Amylose <=> UDP + Amylose (R00292, EC 2.4.1.11). Catalysed by glycogen synthase: gys2 (122766616), gys1 (122785098); glycogenin: gyg1a (122782569), gyg1b (122782670), gyg2 (122784734).
Step 3: From the substrate of step 1: D-Glucose 1-phosphate => ADP-glucose. Reaction R00948. No gene is listed for this step.
Step 4: ADP-glucose => Amylose. Reaction R02421. No gene is listed for this step.
Step 5: Amylose <=> Starch (R02110, EC 2.4.1.18). Catalysed by 1,4-alpha-glucan branching enzyme: gbe1b (122773395).

## Glycogen degradation, glycogen => glucose-6P (module M00855, complete in this genome)
Step 1: Starch => D-Glucose 1-phosphate. Starch + Orthophosphate <=> Amylose + D-Glucose 1-phosphate (R02111, EC 2.4.1.1). Catalysed by glycogen phosphorylase: pygb (122763160), pygmb (122766790), pygma (122779757), pygl (122782856).
Step 2: D-Glucose 1-phosphate <=> D-Glucose 6-phosphate (R08639, EC 5.4.2.2). Catalysed by phosphoglucomutase: 122778600, pgm1 (122780373).

## Further reactions
  D-Glucose => D-Glucose 6-phosphate. ATP + D-Glucose <=> ADP + D-Glucose 6-phosphate (R00299, EC 2.7.1.1, 2.7.1.2). Catalysed by hexokinase: 122760946, hk2 (122770011), 122771882, 122771883, 122780044; glucokinase: gck (122769013).
  D-Glucose 6-phosphate => D-Glucose. D-Glucose 6-phosphate + H2O <=> D-Glucose + Orthophosphate (R00303, EC 3.1.3.9). Catalysed by glucose-6-phosphatase: g6pc3 (122759357), g6pc1a.2 (122759371), g6pc1a.1 (122759372).
  alpha,alpha-Trehalose => D-Glucose. alpha,alpha-Trehalose + H2O <=> 2 D-Glucose (R00010, EC 3.2.1.28). Catalysed by alpha,alpha-trehalase: treh (122773066).
  D-Glucose 6-phosphate <=> D-Fructose 6-phosphate (R00771, EC 5.3.1.9). Catalysed by glucose-6-phosphate isomerase: gpib (122772457), gpia (122775396).
  D-Glucose 1-phosphate => alpha-D-Glucose 1,6-bisphosphate. 3-Phospho-D-glyceroyl phosphate + D-Glucose 1-phosphate <=> 3-Phospho-D-glycerate + alpha-D-Glucose 1,6-bisphosphate (R01660, EC 2.7.1.106). Catalysed by glucose-1,6-bisphosphate synthase: pgm2l1 (122760351).
  Cellobiose => D-Glucose. Cellobiose + H2O <=> 2 D-Glucose (R00306, EC 3.2.1.21). Catalysed by beta-glucosidase: gba3 (122765841).
  Cellodextrin => Cellobiose + D-Glucose. Cellodextrin + (n-2) H2O <=> (n-2) D-Glucose + Cellobiose (R02887, EC 3.2.1.21). Catalysed by beta-glucosidase: gba3.
  Starch => D-Glucose. Starch + H2O <=> D-Glucose + Starch (R01790, EC 3.2.1.3). Catalysed by maltase-glucoamylase: si (122773422).
  Starch <=> Dextrin + Maltose (R02112, EC 3.2.1.1). Catalysed by alpha-amylase: 122781873.
  Maltose => D-Glucose. Maltose + H2O <=> 2 D-Glucose (R00028, EC 3.2.1.20). Catalysed by maltase-glucoamylase: si; lysosomal alpha-glucosidase: 122760668, 122760676, 122760680, gaa2 (122771539), 122785018; neutral alpha-glucosidase C: ganc (122783362).
  Dextrin => D-Glucose. Dextrin + H2O <=> D-Glucose + Dextrin (R01791, EC 3.2.1.3). Catalysed by maltase-glucoamylase: si.
  Maltodextrin => Maltose. Maltodextrin + H2O <=> Maltose (R11262, EC 3.2.1.1). Catalysed by alpha-amylase: 122781873.
  UDP-glucose => D-Glucose 1-phosphate. UDP-glucose + H2O <=> UMP + D-Glucose 1-phosphate (R00287, EC 3.6.1.9). Catalysed by ectonucleotide pyrophosphatase/phosphodiesterase family member 1/3: 122764771, enpp1 (122784581).
  Sucrose => D-Glucose + D-Fructose. Sucrose + H2O <=> D-Fructose + D-Glucose (R00801, EC 3.2.1.20). Catalysed by maltase-glucoamylase: si; lysosomal alpha-glucosidase: 122760668, 122760676, 122760680, gaa2, 122785018; neutral alpha-glucosidase C: ganc.
  D-Fructose => D-Fructose 6-phosphate. ATP + D-Fructose <=> ADP + D-Fructose 6-phosphate (R00760, EC 2.7.1.1). Catalysed by hexokinase: 122760946, hk2, 122771882, 122771883, 122780044.
  beta-D-Glucoside => D-Glucose. beta-D-Glucoside + H2O <=> D-Glucose + ROH (R03527, EC 3.2.1.21). Catalysed by beta-glucosidase: gba3.

## Other genes on the map
  pgm2 (122771652): phosphoglucomutase-2 [K15779; EC 5.4.2.2, 5.4.2.7]

## Modules complete in this genome
  Glycogen degradation, glycogen => glucose-6P (M00855)
  Glycogen biosynthesis, glucose-1P => glycogen/starch (M00854)
